Dimethylallyl diphosphate biosynthesis in Oceanicoccus sagamiensis

Class: Isoprenoid biosynthesis. Proteins placed by automatic annotation (unreviewed entries).

Sub-pathway: dimethylallyl diphosphate from (2E)-4-hydroxy-3-methylbutenyl diphosphate
Step 1 of 1: 4-hydroxy-3-methylbut-2-enyl diphosphate reductase (EC 1.17.7.4). Genes: ispH (BST96_01140, A0A1X9NGV7)
  dimethylallyl diphosphate + 2 oxidized [2Fe-2S]-[ferredoxin] + H2O = (2E)-4-hydroxy-3-methylbut-2-enyl diphosphate + 2 reduced [2Fe-2S]-[ferredoxin] + 2 H(+) [RHEA:24825]
  isopentenyl diphosphate + 2 oxidized [2Fe-2S]-[ferredoxin] + H2O = (2E)-4-hydroxy-3-methylbut-2-enyl diphosphate + 2 reduced [2Fe-2S]-[ferredoxin] + 2 H(+) [RHEA:24488]
